Organism: Boudabousia tangfeifanii. Proteins placed by automatic annotation (unreviewed entries).

Sub-pathway: XMP from IMP
Step 1 of 1: IMP dehydrogenase (EC 1.1.1.205). Genes: guaB (BK816_02475, A0A1D9MJ28)
  IMP + NAD(+) + H2O = XMP + NADH + H(+) [RHEA:11708]

Pathway: XMP biosynthesis via de novo pathway (purine metabolism) in Boudabousia tangfeifanii.
